A KEGG organism pathway
Organism: Leptosomus discolor (cuckoo roller) (Eukaryotes > Animals > Birds > other Telluraves)
Genes are placed on KEGG's reference pathway by orthology. The organism may not use every step.

## Reaction sequence 1
Step 1: beta-D-Glucose 6-phosphate => D-Glucono-1,5-lactone 6-phosphate. beta-D-Glucose 6-phosphate + NADP+ <=> D-Glucono-1,5-lactone 6-phosphate + NADPH + H+ (R02736, EC 1.1.1.363, 1.1.1.49). Catalysed by hexose-6-phosphate dehydrogenase: H6PD (104350193).
Step 2: D-Glucono-1,5-lactone 6-phosphate => 6-Phospho-D-gluconate. D-Glucono-1,5-lactone 6-phosphate + H2O <=> 6-Phospho-D-gluconate (R02035, EC 3.1.1.31). Catalysed by hexose-6-phosphate dehydrogenase: H6PD.
Step 3: 6-Phospho-D-gluconate => D-Ribulose 5-phosphate. 6-Phospho-D-gluconate + NADP+ <=> D-Ribulose 5-phosphate + CO2 + NADPH + H+ (R01528, EC 1.1.1.44). Catalysed by 6-phosphogluconate dehydrogenase: PGD (104347971). Alternatively: 6-Phospho-D-gluconate + NAD+ <=> D-Ribulose 5-phosphate + CO2 + NADH + H+ (R10221, EC 1.1.1.343). Catalysed by 6-phosphogluconate dehydrogenase: PGD.
Step 4: D-Ribulose 5-phosphate <=> D-Xylulose 5-phosphate (R01529, EC 5.1.3.1). Catalysed by ribulose-phosphate 3-epimerase: RPE (104346451).
Step 5: From the product of step 3: D-Ribulose 5-phosphate <=> D-Ribose 5-phosphate. D-Ribose 5-phosphate <=> D-Ribulose 5-phosphate (R01056, EC 5.3.1.6). Catalysed by ribose 5-phosphate isomerase A: RPIA (104351618).
Step 6: D-Ribose 5-phosphate + D-Xylulose 5-phosphate <=> Sedoheptulose 7-phosphate + D-Glyceraldehyde 3-phosphate. Sedoheptulose 7-phosphate + D-Glyceraldehyde 3-phosphate <=> D-Ribose 5-phosphate + D-Xylulose 5-phosphate (R01641, EC 2.2.1.1). Catalysed by transketolase: TKT (104349420).
Step 7: Sedoheptulose 7-phosphate + D-Glyceraldehyde 3-phosphate <=> D-Erythrose 4-phosphate + D-Fructose 6-phosphate (R08575, EC 2.2.1.2). Catalysed by transaldolase: TALDO1 (104345652).
Step 8: D-Erythrose 4-phosphate + D-Xylulose 5-phosphate <=> D-Fructose 6-phosphate + D-Glyceraldehyde 3-phosphate. D-Fructose 6-phosphate + D-Glyceraldehyde 3-phosphate <=> D-Erythrose 4-phosphate + D-Xylulose 5-phosphate (R01067, EC 2.2.1.1). Catalysed by transketolase: TKT.
Step 9: D-Fructose 6-phosphate <=> alpha-D-Glucose 6-phosphate. alpha-D-Glucose 6-phosphate <=> D-Fructose 6-phosphate (R13199, EC 5.3.1.9). Catalysed by glucose-6-phosphate isomerase: GPI (104340354).
Step 10: alpha-D-Glucose 6-phosphate <=> beta-D-Glucose 6-phosphate (R02739, EC 5.3.1.9). Catalysed by glucose-6-phosphate isomerase: GPI.

## Further reactions
* D-Fructose 6-phosphate => D-Fructose 1,6-bisphosphate. ATP + D-Fructose 6-phosphate <=> ADP + D-Fructose 1,6-bisphosphate (R00756, EC 2.7.1.11). Catalysed by 6-phosphofructokinase 1: PFKL (104345750), PFKP (104346550).
* D-Fructose 1,6-bisphosphate <=> D-Glyceraldehyde 3-phosphate. D-Fructose 1,6-bisphosphate <=> Glycerone phosphate + D-Glyceraldehyde 3-phosphate (R01068, EC 4.1.2.13). Catalysed by fructose-bisphosphate aldolase, class I: ALDOB (104346695), ALDOC (104348219).
* D-Ribose 5-phosphate <=> 5-Phospho-alpha-D-ribose 1-diphosphate. ATP + D-Ribose 5-phosphate <=> AMP + 5-Phospho-alpha-D-ribose 1-diphosphate (R01049, EC 2.7.6.1). Catalysed by ribose-phosphate pyrophosphokinase: PRPS2 (104341542).
* D-Fructose 1,6-bisphosphate => D-Fructose 6-phosphate. D-Fructose 1,6-bisphosphate + H2O <=> D-Fructose 6-phosphate + Orthophosphate (R00762, EC 3.1.3.11). Catalysed by fructose-1,6-bisphosphatase I: FBP2 (104353911), FBP1 (104353928).
* alpha-D-Glucose 6-phosphate <=> beta-D-Fructose 6-phosphate (R02740, EC 5.3.1.9). Catalysed by glucose-6-phosphate isomerase: GPI.
* D-Gluconic acid => 6-Phospho-D-gluconate. ATP + D-Gluconic acid <=> ADP + 6-Phospho-D-gluconate (R01737, EC 2.7.1.12). Catalysed by gluconokinase: IDNK (104342781).
* D-Glycerate => 2-Phospho-D-glycerate. D-Glycerate + ATP <=> 2-Phospho-D-glycerate + ADP (R08572, EC 2.7.1.165). Catalysed by glycerate 2-kinase: GLYCTK (104343403).
* D-Glucono-1,5-lactone => D-Gluconic acid. D-Glucono-1,5-lactone + H2O <=> D-Gluconic acid (R01519, EC 3.1.1.17). Catalysed by gluconolactonase: 104341326, 104341394.
* D-Ribose <=> D-Ribose 5-phosphate. ATP + D-Ribose <=> ADP + D-Ribose 5-phosphate (R01051, EC 2.7.1.15). Catalysed by ribokinase: RBKS (104349423).
* alpha-D-Ribose 1-phosphate <=> D-Ribose 5-phosphate (R01057, EC 5.4.2.2, 5.4.2.7). Catalysed by phosphoglucomutase: PGM1 (104352090); phosphoglucomutase / phosphopentomutase: PGM2 (104340561).
* Sedoheptulose => Sedoheptulose 7-phosphate. ATP + Sedoheptulose <=> ADP + Sedoheptulose 7-phosphate (R01844, EC 2.7.1.14). Catalysed by sedoheptulokinase: SHPK (104340215).
* 2-Deoxy-D-ribose 1-phosphate <=> 2-Deoxy-D-ribose 5-phosphate (R02749, EC 5.4.2.7). Catalysed by phosphoglucomutase / phosphopentomutase: PGM2.
* 2-Deoxy-D-ribose 5-phosphate <=> D-Glyceraldehyde 3-phosphate. 2-Deoxy-D-ribose 5-phosphate <=> D-Glyceraldehyde 3-phosphate + Acetaldehyde (R01066, EC 4.1.2.4). Catalysed by deoxyribose-phosphate aldolase: DERA (104347708).
* Deoxyribose <=> 2-Deoxy-D-ribose 5-phosphate. 2-Deoxy-D-ribose 5-phosphate + ADP <=> Deoxyribose + ATP (R02750, EC 2.7.1.15). Catalysed by ribokinase: RBKS.

This pathway is Pentose phosphate pathway - Leptosomus discolor (cuckoo roller).
KEGG pathway ldi00030
Class: Metabolism > Carbohydrate metabolism

The pentose phosphate pathway is a process of glucose turnover that produces NADPH as reducing equivalents and pentoses as essential parts of nucleotides. There are two different phases in the pathway. One is irreversible oxidative phase in which glucose-6P is converted to ribulose-5P by oxidative decarboxylation, and NADPH is generated. The other is reversible non-oxidative phase in which phosphorylated sugars are interconverted to generate xylulose-5P, ribulose-5P, and ribose-5P. Phosphoribosyl pyrophosphate (PRPP) formed from ribose-5P is an activated compound used in the biosynthesis of histidine and purine/pyrimidine nucleotides. This pathway map also shows the Entner-Doudoroff pathway where 6-P-gluconate is dehydrated and then cleaved into pyruvate and glyceraldehyde-3P.

## Modules complete in this genome
* Pentose phosphate pathway (Pentose phosphate cycle) (M00004)
* PRPP biosynthesis, ribose-5P => PRPP (M00005)
* Pentose phosphate pathway, oxidative phase, glucose-6P => ribulose-5P (M00006)
* Pentose phosphate pathway, non-oxidative phase, fructose-6P => ribose-5P (M00007)
